Organism: Ceratophyllum demersum
Source: MapMan bin assignment (PLAZA 5.0)

Factor (3):
CDE06G2115, CDE03G0137, CDE01G0811

Factor (4):
CDE02G3112, CDE02G3377, CDE04G0468, CDE05G2888

MapMan bin: Protein biosynthesis > organelle machinery > translation initiation
Identifier: 17.7.3
Parent bin: Protein biosynthesis > organelle machinery
Child terms with annotated genes: Protein biosynthesis > organelle machinery > translation initiation > initiation factor (IF-2) (3); Protein biosynthesis > organelle machinery > translation initiation > initiation factor (IF-3) (4)
